A KEGG organism pathway
Organism: Aerophototrophica crusticola (Prokaryotes > Bacteria > Alphaproteobacteria > Aerophototrophica)
Projected from a reference pathway through KEGG orthologs, so not all of it need apply to this organism.
Only part of this genome's gene assignments is listed here.

Reactions:
  Selenate => Adenylyl selenate. ATP + Selenate <=> Diphosphate + Adenylyl selenate (R04929, EC 2.7.7.4). Catalysed by bifunctional enzyme CysN/CysC: cysC (HHL28_03080); sulfate adenylyltransferase subunit 2: cysD (HHL28_03085).
  Se-Methyl-L-selenocysteine => Methaneselenol. Se-Methyl-L-selenocysteine + H2O <=> Pyruvate + Ammonia + Methaneselenol (R09366, EC 4.4.1.1). Catalysed by cystathionine gamma-lyase: HHL28_10930.
  L-Selenocystathionine => Selenohomocysteine. L-Selenocystathionine + H2O <=> Selenohomocysteine + Ammonia + Pyruvate (R04941, EC 4.4.1.13). Catalysed by cysteine-S-conjugate beta-lyase: metC (HHL28_07270).
  Selenohomocysteine => L-Selenomethionine. Selenohomocysteine + 5-Methyltetrahydropteroyltri-L-glutamate <=> L-Selenomethionine + Tetrahydropteroyltri-L-glutamate (R09365, EC 2.1.1.13). Catalysed by 5-methyltetrahydrofolate--homocysteine methyltransferase: metH (HHL28_01795).
  L-Selenomethionine => Methaneselenol. L-Selenomethionine + H2O <=> Methaneselenol + Ammonia + 2-Oxobutanoate (R04770, EC 4.4.1.1). Catalysed by cystathionine gamma-lyase: HHL28_10930.
  L-Selenomethionine => Selenomethionyl-tRNA(Met). ATP + L-Selenomethionine + tRNA(Met) <=> AMP + Diphosphate + Selenomethionyl-tRNA(Met) (R04773, EC 6.1.1.10). Catalysed by methionyl-tRNA synthetase: HHL28_07150.

This pathway is Selenocompound metabolism - Aerophototrophica crusticola.
KEGG pathway acru00450
Class: Metabolism > Metabolism of other amino acids
